MapMan bin: Solute transport > carrier-mediated transport > MFS superfamily > OCT family > organic cation transporter (OCT)
Species: Prasinoderma coloniale
Database: MapMan bin assignment (PLAZA 5.0)
Identifier: 24.2.2.3.2
Parent bin: Solute transport > carrier-mediated transport > MFS superfamily > OCT family

Genes assigned to this bin (1):
- PRCOL_00003271
